# Seita.1G303300 targets (part 2 of 2)

Organism: Setaria italica
Source: PlantRegMap
Method: promoter scan with the factor's binding motif, no further support

Genes with the motif in their promoter, continued:
Seita.2G289600, Seita.9G131900, Seita.1G149900, Seita.7G134100, Seita.7G081000, Seita.6G251600, Seita.5G428000, Seita.9G173200, Seita.1G373400, Seita.4G210200, Seita.2G080100, Seita.9G464900, Seita.9G235300, Seita.9G023800, Seita.6G245400, Seita.5G172800, Seita.5G075900, Seita.9G439700, Seita.1G265400, Seita.1G360100, Seita.4G080200, Seita.4G072500, Seita.9G096400, Seita.9G338700, Seita.6G210300,
Seita.2G169900, Seita.2G267400, Seita.3G042900, Seita.4G244500, Seita.5G154800, Seita.5G423700, Seita.9G353100, Seita.8G224600, Seita.2G119800, Seita.1G204800, Seita.9G019200, Seita.8G087400, Seita.3G382300, Seita.2G392700, Seita.3G058800, Seita.4G049400, Seita.9G022100, Seita.5G127900, Seita.3G147900, Seita.4G121900, Seita.2G161400, Seita.2G146000, Seita.3G371000, Seita.2G259600, Seita.2G369200,
Seita.2G116200, Seita.6G231900, Seita.3G361500, Seita.5G237800, Seita.6G213200, Seita.6G010600, Seita.4G242500, Seita.1G295500, Seita.8G081500, Seita.2G281500, Seita.9G364700, Seita.9G238700, Seita.1G283500, Seita.3G379200, Seita.5G329800, Seita.4G146700, Seita.3G047700, Seita.1G168600, Seita.5G024600, Seita.3G068000, Seita.1G085200, Seita.8G185100, Seita.7G125000, Seita.3G274700, Seita.9G404700,
Seita.1G103900, Seita.4G183100, Seita.9G569500, Seita.7G115300, Seita.3G243000, Seita.5G041300, Seita.6G152700, Seita.6G045700, Seita.3G029200, Seita.4G076300, Seita.J003600, Seita.5G261300, Seita.J024000, Seita.9G466800, Seita.8G024100, Seita.5G175500, Seita.9G300200, Seita.5G172000, Seita.9G450900, Seita.8G069900, Seita.2G085500, Seita.9G012400, Seita.9G261100, Seita.5G007300, Seita.8G206800,
Seita.5G028000, Seita.3G092900, Seita.9G434800, Seita.8G163300, Seita.6G218300, Seita.6G040600, Seita.8G040500, Seita.2G160400, Seita.9G066900, Seita.7G174000, Seita.7G077900, Seita.5G124600, Seita.9G369000, Seita.9G153600, Seita.8G046700, Seita.3G050500, Seita.1G206800, Seita.1G265200, Seita.9G176000, Seita.3G338200, Seita.6G050500, Seita.2G076000, Seita.4G266000, Seita.1G320600, Seita.8G231700,
Seita.5G111800, Seita.8G046600, Seita.7G243800, Seita.3G335100, Seita.2G110100, Seita.2G419500, Seita.1G143800, Seita.7G186000, Seita.9G327300, Seita.1G217800, Seita.2G010600, Seita.1G005100, Seita.6G017300, Seita.1G088500, Seita.2G095200, Seita.5G408800, Seita.5G470400, Seita.7G305700, Seita.3G005300, Seita.6G064700, Seita.9G129800, Seita.7G086400, Seita.9G334000, Seita.3G097900, Seita.9G490700,
Seita.4G273000, Seita.4G033000, Seita.4G072000, Seita.9G103700, Seita.1G178200, Seita.1G363000, Seita.5G423800, Seita.2G094700, Seita.5G341400, Seita.9G012800, Seita.2G069700, Seita.2G255300, Seita.2G241400, Seita.3G182300, Seita.5G269600, Seita.9G225000, Seita.5G225600, Seita.9G149200, Seita.1G164000, Seita.4G180000, Seita.1G161400, Seita.8G171600, Seita.7G118900, Seita.2G376400, Seita.1G239200,
Seita.9G334700, Seita.J004100, Seita.9G312600, Seita.2G252900, Seita.7G285300, Seita.1G370500, Seita.1G080500, Seita.8G194100, Seita.2G424300, Seita.5G056200, Seita.1G362200, Seita.2G040400, Seita.1G188000, Seita.2G109500, Seita.9G270800, Seita.3G002100, Seita.9G449500, Seita.2G168500, Seita.8G227900, Seita.4G134500, Seita.6G093200, Seita.2G039000, Seita.4G182300, Seita.1G069500, Seita.3G010500,
Seita.2G360500, Seita.7G224900, Seita.1G000200, Seita.3G254200, Seita.8G184000, Seita.2G131800, Seita.3G397000, Seita.8G205300, Seita.7G117700, Seita.1G154300, Seita.9G525100, Seita.6G101800, Seita.8G044900, Seita.9G004800, Seita.8G072300, Seita.3G361700, Seita.5G258900, Seita.3G381500, Seita.2G187100, Seita.9G367600, Seita.5G168200, Seita.3G089600, Seita.J002000, Seita.6G112700, Seita.2G267800,
Seita.9G311100, Seita.5G073600, Seita.6G249300, Seita.9G228100, Seita.4G021600, Seita.3G301500, Seita.7G115400, Seita.5G224100, Seita.1G315000, Seita.1G045300, Seita.8G072100, Seita.9G344200, Seita.2G283900, Seita.9G327400, Seita.7G290700, Seita.6G057700, Seita.8G066800, Seita.3G027400, Seita.7G043400, Seita.4G005600, Seita.3G064300, Seita.9G478800, Seita.8G005600, Seita.8G110700, Seita.2G393400,
Seita.4G276900, Seita.1G160400, Seita.2G372800, Seita.5G237100, Seita.6G027700, Seita.3G349600, Seita.3G038900, Seita.9G468200, Seita.3G037800, Seita.7G148900, Seita.7G092500, Seita.9G515700, Seita.6G201900, Seita.1G198400, Seita.8G123300, Seita.5G330900, Seita.5G238800, Seita.8G161400, Seita.3G340900, Seita.6G053200, Seita.7G290900, Seita.2G247100, Seita.7G040300, Seita.7G099800, Seita.4G289300,
Seita.5G335600, Seita.6G175100, Seita.6G118300, Seita.7G145300, Seita.2G150900, Seita.1G210500, Seita.9G264700, Seita.2G067400, Seita.5G151400, Seita.1G230500, Seita.4G178000, Seita.5G134100, Seita.4G263400, Seita.1G056500, Seita.6G114600, Seita.1G087700, Seita.7G239300, Seita.2G224800, Seita.4G136800, Seita.1G073900, Seita.8G141500, Seita.9G291700, Seita.4G259500, Seita.9G395000, Seita.8G174200,
Seita.9G120700, Seita.7G032200, Seita.3G213000, Seita.5G235100, Seita.7G075700, Seita.9G142700, Seita.6G236500, Seita.8G162600, Seita.8G206900, Seita.9G070300, Seita.3G270200, Seita.2G091300, Seita.6G151800, Seita.5G130900, Seita.5G405400, Seita.2G026700, Seita.6G175000, Seita.4G221000, Seita.8G154700, Seita.6G219000, Seita.9G525800, Seita.5G345600, Seita.4G031600, Seita.3G009200, Seita.3G095700,
Seita.8G250700, Seita.6G095200, Seita.1G321800, Seita.2G377800, Seita.8G072400, Seita.5G019000, Seita.6G003300, Seita.5G335900, Seita.4G197000, Seita.J032000, Seita.4G035900, Seita.1G327800, Seita.6G126200, Seita.4G041600, Seita.3G165700, Seita.6G051800, Seita.5G061400, Seita.1G274700, Seita.2G410200, Seita.3G323100, Seita.8G231900, Seita.5G044300, Seita.9G237100, Seita.6G036200, Seita.3G084900,
Seita.9G106400, Seita.6G040100, Seita.9G499500, Seita.5G051800, Seita.3G272000, Seita.1G074900, Seita.9G480500, Seita.5G153100, Seita.5G132500, Seita.2G238300, Seita.1G360300, Seita.7G199000, Seita.6G068800, Seita.9G415200, Seita.7G024700, Seita.2G217500, Seita.5G032700, Seita.6G218900, Seita.1G033300, Seita.3G003400, Seita.5G443900, Seita.3G121700, Seita.2G391000, Seita.8G211400, Seita.4G118700,
Seita.3G273700, Seita.8G021500, Seita.3G115100, Seita.1G151400, Seita.3G300500, Seita.9G001000, Seita.1G049600, Seita.8G168200, Seita.5G362500, Seita.4G048400, Seita.4G283300, Seita.3G056700, Seita.1G162300, Seita.3G312800, Seita.5G263400, Seita.4G290600, Seita.2G023700, Seita.1G198600, Seita.2G125800, Seita.8G202500, Seita.8G076500, Seita.2G365600, Seita.3G394900, Seita.2G176000, Seita.2G172800,
Seita.6G133800, Seita.9G457400, Seita.8G192200, Seita.6G008800, Seita.9G442800, Seita.7G231300, Seita.8G248000, Seita.2G345100, Seita.3G260200, Seita.8G027100, Seita.1G174600, Seita.5G025800, Seita.3G348400, Seita.6G146500, Seita.8G209400, Seita.3G205200, Seita.8G000500, Seita.4G152400, Seita.7G055000, Seita.1G136300, Seita.3G309300, Seita.3G120300, Seita.8G215100, Seita.8G142700, Seita.2G381100,
Seita.4G124000, Seita.2G107000, Seita.5G339500, Seita.3G409100, Seita.5G121200, Seita.8G092200, Seita.6G128000, Seita.3G134900, Seita.2G333000, Seita.7G008200, Seita.7G203400, Seita.6G131700, Seita.9G118900, Seita.5G053700, Seita.2G206000, Seita.6G246200, Seita.3G398000, Seita.9G452800, Seita.2G186800, Seita.2G238000, Seita.4G034100, Seita.4G289400, Seita.3G211200, Seita.8G193300, Seita.8G064100,
Seita.7G110500, Seita.4G031000, Seita.9G478600, Seita.1G231100, Seita.1G025100, Seita.4G254600, Seita.7G151600, Seita.7G041900, Seita.4G054100, Seita.9G182800, Seita.2G067300, Seita.8G147600, Seita.9G580700, Seita.3G298900, Seita.4G193200, Seita.4G273900, Seita.9G275900, Seita.3G341700, Seita.7G179400, Seita.6G013900, Seita.6G018800, Seita.5G166400, Seita.8G173300, Seita.4G157700, Seita.9G270000,
Seita.8G211200, Seita.6G167900, Seita.2G041700, Seita.4G013100, Seita.6G060100, Seita.4G289500, Seita.6G248600, Seita.1G172200, Seita.8G140600, Seita.6G110200, Seita.9G213100, Seita.6G030100, Seita.2G049500, Seita.2G185200, Seita.7G293600, Seita.6G027800, Seita.6G021600, Seita.5G342800, Seita.1G358800, Seita.4G129600, Seita.4G036000, Seita.9G045200, Seita.3G353200, Seita.8G153100, Seita.9G232400,
Seita.1G172100, Seita.8G220100, Seita.5G168000, Seita.1G262400, Seita.7G285100, Seita.3G337400, Seita.9G361300, Seita.9G054000, Seita.3G189100, Seita.1G145700, Seita.7G305800, Seita.3G000900, Seita.7G156600, Seita.5G234300, Seita.3G158300, Seita.5G030600, Seita.6G215100, Seita.7G116700, Seita.5G431500, Seita.5G468100, Seita.9G431500, Seita.8G023800, Seita.7G245800, Seita.3G031300, Seita.7G080700,
Seita.2G209400, Seita.9G508700, Seita.3G102600, Seita.4G092800, Seita.2G137500, Seita.5G202500, Seita.1G069800, Seita.7G317800, Seita.2G368300, Seita.4G221900, Seita.7G114800, Seita.1G165800, Seita.2G331500, Seita.8G127300, Seita.8G024000, Seita.3G013300, Seita.6G061700, Seita.2G325500, Seita.2G389500, Seita.5G376300, Seita.2G441700, Seita.4G193700, Seita.1G211000, Seita.9G168000, Seita.7G193900,
Seita.9G573500, Seita.5G450300, Seita.3G287400, Seita.3G363400, Seita.7G169700, Seita.5G337600, Seita.4G009000, Seita.2G426700, Seita.5G319000, Seita.2G003800, Seita.7G259100, Seita.8G152500, Seita.3G395700, Seita.1G146200, Seita.3G117700, Seita.7G074000, Seita.9G106900, Seita.7G039800, Seita.1G128400, Seita.7G069100, Seita.1G274200, Seita.5G208500, Seita.1G178900, Seita.7G183500, Seita.8G045500,
Seita.7G171300, Seita.6G214300, Seita.3G051400, Seita.3G403800, Seita.3G223900, Seita.7G239100, Seita.2G285500, Seita.7G250200, Seita.6G075000, Seita.7G286200, Seita.J002300, Seita.9G278000, Seita.8G240100, Seita.9G060500, Seita.3G230000, Seita.1G154900, Seita.7G304900, Seita.2G073700, Seita.2G120000, Seita.2G005000, Seita.9G223600, Seita.1G054700, Seita.6G054400, Seita.9G204000, Seita.2G286600,
Seita.5G223900, Seita.2G222300, Seita.5G463100, Seita.5G083400, Seita.2G236100, Seita.7G098500, Seita.4G012700, Seita.8G063000, Seita.7G297500, Seita.3G240100, Seita.7G305900, Seita.2G108000, Seita.4G223900, Seita.2G401000, Seita.7G210300, Seita.8G027000, Seita.5G019800, Seita.8G128200, Seita.9G352500, Seita.9G247500, Seita.9G572100, Seita.9G172300, Seita.1G153200, Seita.9G224000, Seita.5G147100,
Seita.4G078100, Seita.1G321400, Seita.3G014900, Seita.7G255500, Seita.2G173500, Seita.8G155800, Seita.5G429000, Seita.5G321000, Seita.9G526000, Seita.2G334700, Seita.3G157000, Seita.8G023700, Seita.1G194300, Seita.4G160900, Seita.1G232400, Seita.9G336100, Seita.6G245000, Seita.9G468600, Seita.1G303600, Seita.6G017400, Seita.7G229000, Seita.5G268900, Seita.5G426800, Seita.1G337700, Seita.5G375300,
Seita.3G148300, Seita.8G122600, Seita.2G208600, Seita.8G063600, Seita.9G514000, Seita.9G023100, Seita.3G019400, Seita.3G104800, Seita.5G286800, Seita.1G304300, Seita.7G002900, Seita.1G319600, Seita.9G326000, Seita.1G108000, Seita.8G162700, Seita.6G174700, Seita.3G013600, Seita.6G133000, Seita.3G037300, Seita.5G333700, Seita.3G238200, Seita.5G335100, Seita.3G324700, Seita.1G068300, Seita.2G137600,
Seita.3G076100, Seita.3G198400, Seita.9G457000, Seita.1G380200, Seita.9G013100, Seita.1G353900, Seita.5G214600, Seita.3G218100, Seita.6G213600, Seita.9G571300, Seita.5G316900, Seita.3G050400, Seita.4G195400, Seita.5G433000, Seita.3G144100, Seita.9G545900, Seita.9G116500, Seita.3G367400, Seita.3G311700, Seita.4G264600, Seita.6G109000, Seita.8G175800, Seita.9G495300, Seita.9G021700, Seita.8G087300,
Seita.5G362600, Seita.3G122000, Seita.6G211000, Seita.9G440000, Seita.9G091500, Seita.8G133300, Seita.9G213600, Seita.9G473800, Seita.1G349900, Seita.3G076000, Seita.4G136400, Seita.9G299800, Seita.8G230900, Seita.5G088800, Seita.3G150900, Seita.5G222900, Seita.9G313100, Seita.3G025400, Seita.7G061000, Seita.1G095900, Seita.7G162300, Seita.9G227600, Seita.5G325100, Seita.3G267700, Seita.4G066100,
Seita.7G054100, Seita.5G420000, Seita.4G219300, Seita.1G029300, Seita.5G080900, Seita.7G163200, Seita.3G214700, Seita.3G296600, Seita.4G130300, Seita.9G115000, Seita.9G222900, Seita.9G094000, Seita.6G118800, Seita.2G291800, Seita.9G404000, Seita.2G346600, Seita.1G012800, Seita.5G374600, Seita.9G413700, Seita.9G353900, Seita.9G034900, Seita.2G062500, Seita.9G479500, Seita.5G315900, Seita.1G067300,
Seita.3G189500, Seita.8G213800, Seita.5G371800, Seita.5G250800, Seita.9G177200, Seita.3G369100, Seita.1G359200, Seita.1G380300, Seita.9G351900, Seita.5G032100, Seita.1G047100, Seita.5G028500, Seita.8G111800, Seita.6G190700, Seita.9G111800, Seita.2G349000, Seita.2G286500, Seita.1G139100, Seita.7G301800, Seita.9G077700, Seita.7G305000, Seita.9G370700, Seita.1G100000, Seita.6G052500, Seita.9G017100,
Seita.6G194400, Seita.7G311900, Seita.9G187800, Seita.5G382900, Seita.2G192000, Seita.9G228200, Seita.3G211900, Seita.3G044100, Seita.5G186400, Seita.5G209300, Seita.8G026700, Seita.1G225300, Seita.3G318900, Seita.9G472400, Seita.9G033900, Seita.4G172200, Seita.8G135200, Seita.3G370600, Seita.9G402200, Seita.8G125800, Seita.8G250300, Seita.3G055700, Seita.9G571900, Seita.2G176400, Seita.6G061900,
Seita.5G278100, Seita.2G017800, Seita.8G180700, Seita.9G035900, Seita.9G501800, Seita.7G057100, Seita.4G159500, Seita.7G097100, Seita.4G265800, Seita.4G201000, Seita.1G112400, Seita.2G267700, Seita.9G166300, Seita.1G332700, Seita.9G158800, Seita.2G425300, Seita.5G378300, Seita.9G257700, Seita.1G009500, Seita.2G113000, Seita.1G107600, Seita.5G151900, Seita.6G107900, Seita.9G302800, Seita.4G248600,
Seita.9G290300, Seita.5G357000, Seita.1G009100, Seita.2G175200, Seita.4G107400, Seita.2G201000, Seita.2G198700, Seita.3G211300, Seita.6G167600, Seita.9G172700, Seita.3G104600, Seita.1G111400, Seita.5G132300, Seita.3G222700, Seita.6G044800, Seita.9G400300, Seita.5G180300, Seita.4G036400, Seita.2G293100, Seita.6G153700, Seita.3G031000, Seita.2G374000, Seita.2G127800, Seita.7G063300, Seita.1G142100,
Seita.1G376900, Seita.2G260900, Seita.8G132500, Seita.9G512500, Seita.9G183300, Seita.9G331100, Seita.4G221400, Seita.5G434500, Seita.8G050500, Seita.7G179100, Seita.2G020300, Seita.7G096900, Seita.6G179900, Seita.4G189000, Seita.2G284400, Seita.9G246200, Seita.9G398700, Seita.1G340400, Seita.8G199800, Seita.6G109900, Seita.4G119500, Seita.J005100, Seita.7G315800, Seita.1G026100, Seita.7G065200,
Seita.1G364400, Seita.7G097600, Seita.1G274800, Seita.5G433600, Seita.6G019900, Seita.4G240700, Seita.9G553300, Seita.8G146800, Seita.5G036000, Seita.9G474200, Seita.8G154000, Seita.7G116500, Seita.2G257800, Seita.2G215700, Seita.8G003700, Seita.7G234900, Seita.4G188700, Seita.3G331700, Seita.2G059200, Seita.3G127500, Seita.9G234100, Seita.5G162000, Seita.3G347200, Seita.9G310800, Seita.1G241500,
Seita.3G021500, Seita.2G245900, Seita.1G237700, Seita.6G199600, Seita.2G408400, Seita.4G011000, Seita.1G274400, Seita.4G269100, Seita.6G212300, Seita.3G218200, Seita.5G321400, Seita.9G134400, Seita.5G112800, Seita.3G306900, Seita.2G160300, Seita.2G371400, Seita.1G318700, Seita.3G109500, Seita.7G279100, Seita.9G178800, Seita.4G282800, Seita.1G213100, Seita.9G025300, Seita.8G244100, Seita.3G361400,
Seita.3G182100, Seita.2G378500, Seita.9G322000, Seita.2G307800, Seita.2G139900, Seita.1G244600, Seita.4G128500, Seita.1G105600, Seita.1G012300, Seita.6G127200, Seita.7G282200, Seita.7G296200, Seita.4G042800, Seita.2G012600, Seita.3G376400, Seita.2G433500, Seita.3G047400, Seita.1G080300, Seita.7G204800, Seita.7G292200, Seita.5G191400, Seita.9G100700, Seita.9G134900, Seita.9G078500, Seita.2G107800,
Seita.1G211300, Seita.3G279900, Seita.8G231500, Seita.5G318100, Seita.4G291800, Seita.7G237400, Seita.2G101800, Seita.4G109800, Seita.2G388000, Seita.1G113200, Seita.9G227000, Seita.3G375000, Seita.4G145200, Seita.5G068200, Seita.6G076800, Seita.5G277000, Seita.1G363100, Seita.2G179800, Seita.9G052700, Seita.5G226900, Seita.8G237500, Seita.5G418700, Seita.1G236300, Seita.8G217600, Seita.7G154500,
Seita.7G212300, Seita.4G287700, Seita.1G125200, Seita.2G135700, Seita.8G193100, Seita.2G183300, Seita.7G108600, Seita.7G130400, Seita.4G009100, Seita.9G359300
